Organism: Cytobacillus firmus. Proteins placed by automatic annotation (unreviewed entries).

Sub-pathway: malonyl-CoA from acetyl-CoA
Step 1 of 1: biotin carboxylase (EC 6.3.4.14). Genes: DFO70_11194 (A0A366JNN6)
  N(6)-biotinyl-L-lysyl-[protein] + hydrogencarbonate + ATP = N(6)-carboxybiotinyl-L-lysyl-[protein] + ADP + phosphate + H(+) [RHEA:13501]
Step 1 of 1: acetyl-CoA carboxytransferase (EC 2.1.3.15). Genes: accD (DFO70_105108, A0A366JWI3), accA (DFO70_105109, A0A366JWW6)
  N(6)-carboxybiotinyl-L-lysyl-[protein] + acetyl-CoA = N(6)-biotinyl-L-lysyl-[protein] + malonyl-CoA [RHEA:54728]

Pathway: malonyl-CoA biosynthesis (lipid metabolism) in Cytobacillus firmus.
